Phenylalanine metabolism - Agreia sp. COWG
KEGG pathway agx00360
Organism: Agreia sp. COWG (Prokaryotes > Bacteria > Actinomycetota > Agreia)
The steps and any description are KEGG's general ones. This genome's genes are matched to them by orthology.
Class: Metabolism > Amino acid metabolism

Reactions
trans-Cinnamate => cis-3-(3-Carboxyethenyl)-3,5-cyclohexadiene-1,2-diol. trans-Cinnamate + Oxygen + NADH + H+ <=> cis-3-(3-Carboxyethenyl)-3,5-cyclohexadiene-1,2-diol + NAD+ (R06783, EC 1.14.12.19). Catalysed by 3-phenylpropionate/trans-cinnamate dioxygenase ferredoxin component: AGREI_1521.
Phenylpropanoate => cis-3-(Carboxy-ethyl)-3,5-cyclo-hexadiene-1,2-diol. Phenylpropanoate + Oxygen + NADH + H+ <=> cis-3-(Carboxy-ethyl)-3,5-cyclo-hexadiene-1,2-diol + NAD+ (R06782, EC 1.14.12.19). Catalysed by 3-phenylpropionate/trans-cinnamate dioxygenase ferredoxin component: AGREI_1521.
Phenylpyruvate <=> L-Phenylalanine. L-Phenylalanine + 2-Oxoglutarate <=> Phenylpyruvate + L-Glutamate (R00694, EC 2.6.1.1, 2.6.1.9). Catalysed by aspartate aminotransferase: aspC (AGREI_0574); histidinol-phosphate aminotransferase: hisC (AGREI_1318), pat (AGREI_3227).
2-Phenylacetamide => Phenylacetic acid. 2-Phenylacetamide + H2O <=> Phenylacetic acid + Ammonia (R02540, EC 3.5.1.4). Catalysed by amidase: AGREI_1889, AGREI_2854.
Phenethylamine <=> Phenylacetaldehyde. Phenethylamine + Oxygen + H2O <=> Phenylacetaldehyde + Ammonia + Hydrogen peroxide (R02613, EC 1.4.3.21). Catalysed by primary-amine oxidase: maoII (AGREI_2782).

Other genes on the map
AGREI_1022: Asp-tRNAAsn/Glu-tRNAGln amidotransferase
